A KEGG organism pathway
Organism: Cynoglossus semilaevis (tongue sole) (Eukaryotes > Animals > Fishes > other Teleostei)
The steps and any description are KEGG's general ones. This genome's genes are matched to them by orthology.

## Interactions and regulation (reference wiring, genes placed by orthology)
  Key: -> activation, -| inhibition, => induced expression, =| repressed expression, --- binding, -+- dissociation, ..> indirect effect, -/- lost interaction, ... state change.
  chrm3b group (chrm3b, chrm3a, chrm5b, adrb1, adrb3a, drd1b, hrh2a, hrh2b, htr4, htr5ab, htr6, htr7, adora2aa, adora2b, drd5a, 103392924 [CHRM5], 103389390 [ADORA2A]) -> gnas/gnal/103386688 [GNAS]
  gnas/gnal/103386688 [GNAS] -> adcy2a group (adcy2a, adcy3b, adcy3a, adcy7, adcy8, adcy9a, adcy9b, 103396283 [ADCY1], 103399855 [ADCY1], 103394729 [ADCY2], 103384541 [ADCY4], 103380838 [ADCY8])
  adcy2a group is linked to prkacba/prkacaa/prkacbb via 3',5'-Cyclic AMP
  prkacba/prkacaa/prkacbb -| pln2 (phosphorylation)
  pln2 -| atp2a1l group (atp2a1l, atp2a2b, atp2a1, atp2a3, atp2a2, 103383309 [ATP2A])
  atp2a1l group is linked to Calcium cation (relation type not given)
  Calcium cation is linked to plcd1a group (plcd1a, plcd4a, plcd4b, 103382183 [PLCD], 103392750 [PLCD], 103396221 [PLCD]) and mcu (relation type not given)
  plcd1a group is linked to itpr1b group (itpr1b, itpr2, itpr3, 103386616 [ITPR1]) via D-myo-Inositol 1,4,5-trisphosphate
  plcd1a group is linked to prkca group (prkca, prkcbb, prkcg, 103383625 [PRKCB]) via Diacylglycerol
  itpr1b group is linked to Calcium cation (relation type not given)
  prkca group is linked to Calcium cation (relation type not given)
  stim2b/103395658 [STIM1]/103383735 [STIM2] -> orai2
  orai2 is linked to Calcium cation (relation type not given)
  sln -| atp2a1l group
  The complex of vdac1 group (vdac1, vdac2, vdac3, 103381510 [VDAC2], 103389976 [VDAC3]) + slc25a4 group (slc25a4, slc25a5, 103377438 [SLC25A4S], si:dkey-251i10.1) is linked to Calcium cation (relation type not given)
  cacna1c group (cacna1c, cacna1db, cacna1da, cacna1fa, 103384398 [CACNA1F], 103385091 [CACNA1S], 103386795 [CACNA1S]) is linked to Calcium cation (relation type not given)
  cacna1c group -> ryr1b group (ryr1b, ryr2a, ryr3, 103395719 [RYR1], 103387261 [RYR2], 103389101 [RYR3])
  ryr1b group is linked to Calcium cation (relation type not given)
  cacna1ab/cacna1aa/cacna1ba is linked to Calcium cation (relation type not given)
  cacna1g/cacna1ib/cacna1ia is linked to Calcium cation (relation type not given)
  grin1a group (grin1a, grin2aa, grin2bb, grin2ba, grin2ca, grin2db, grin2da, grin3a, p2rx1, p2rx2, p2rx3b, p2rx3a, p2rx5, 103397970 [GRIN1], 103398876 [GRIN1], 103381827 [GRIN2C], 103379839 [GRIN3B], 103377655 [P2RX5]) is linked to Calcium cation (relation type not given)
  phkg1 group (phkg1, phkg2, phka2, phkb, phka1a) --- calm3a group (calm3a, calm1a, calml4, calml6, calm2a, calml4a, 103376867 [CALM], 103380713 [CALM])
  calm3a group -> mylkb group (mylkb, mylk5, mylk4a, 103381494 [MYLK]); pde1ca group (pde1ca, pde1b, pde1a, pde1c); adcy3b group (adcy3b, adcy3a, adcy8, 103396283 [ADCY1], 103399855 [ADCY1], 103380838 [ADCY8])
  calm3a group is linked to Calcium cation (relation type not given)
  calm3a group --- nos1/103396877 [NOS1]
  ppp3ca group (ppp3ca, ppp3r1, 103390394 [PPP3C], 103391288 [PPP3C], 103395725 [PPP3C]) --- calm3a group
  ppp3ca group -> nfatc1 group (nfatc1, nfatc2a, nfatc2b, nfatc3a, nfatc4, 103388659 [NFATC1], 103379683 [NFATC3]); tfeb (dephosphorylation)
  camk1da group (camk1da, camk1gb, camk1a, camk1b, camk2d2, camk2d1, camk2b2, camk2a, 103381519 [CAMK2], 103386999 [CAMK2], 103397867 [CAMK2], si:ch73-60h1.1) --- calm3a group
  egf group (egf, tgfa, pdgfaa, pdgfab, pdgfd, pdgfc, fgf1a, fgf2, fgf4, fgf3, fgf7, fgf20, fgf8a, fgf24, fgf18a, fgf16, fgf20b, fgf5, fgf22, fgf19, fgf21, fgf23, vegfab, vegfaa, vegfba, vegfd, vegfc, ngfb, hgfb, hgfa, mst1, gdnfa, 103383236 [PDGFB], 103395214 [FGF1], 103379560 [FGF], 103382741 [FGF], 103389109 [FGF], 103397002 [FGF], 103397742 [FGF], 103389258 [VEGFC_D], 103384424 [NGFB], 103398162 [GDNF]) -> egfra group (egfra, erbb2, erbb4, erbb4b, pdgfra, pdgfrb, fgfr1b, fgfr3, fgfr4, flt1, kdrl, flt4, kdr, ntrk1, ntrk2a, ntrk3b, met, ret, 103377298 [EGFR], 103385096 [ERBB3], 103385945 [ERBB3], 103392104 [PDGFRB], 103398805 [FGFR1], 103391367 [FGFR2], 103390423 [NTRK2], 103397098 [NTRK2], 103379855 [NTRK3], 103385716 [MST1R], 103386279 [MST1R])
  egfra group -> plcg1/plcg2/103399890 [PLCG1]
  plcg1/plcg2/103399890 [PLCG1] is linked to itpr1b group via D-myo-Inositol 1,4,5-trisphosphate
  plcg1/plcg2/103399890 [PLCG1] is linked to prkca group via Diacylglycerol
  f2r group (f2r, bdkrb1, bdkrb2, chrm2a, chrm3b, chrm3a, adra1aa, adra1b, adra1d, hrh1, htr2cl1, htr2b, agtr1b, cxcr4b, ednraa, ntsr1, tacr1a, tacr2, tacr3a, avpr1aa, avpr1a, oxtrb, oxtra, fshr, ptger3, ptgfr, tbxa2r, ptafr, trhra, ltb4r2b, grm1, grm5b, 103389897 [F2R], 103380168 [CHRM2], 103389308 [ADRA1A], 103395768 [ADRA1B], 103396234 [CXCR4], 103389133 [EDNRA], 103387286 [LHCGR], 103384204 [PTGER1], 103380242 [GRM1], 103395387 [GRM5]) -> gna15.1 group (gna15.1, 103390419 [GNAQ], 103390421 [GNAQ], 103397199 [GNAQ], 103397278 [GNAQ], 103398708 [GNAQ], 103379958 [GNA11], 103398707 [GNA14])
  gna15.1 group -> plcb1 group (plcb1, plcb4b, plcb3, plcb2, 103387749 [PLCB])
  plcb1 group is linked to itpr1b group via D-myo-Inositol 1,4,5-trisphosphate
  plcb1 group is linked to prkca group via Diacylglycerol
  103381735 [TRBV] -> plcg1/plcg2/103399890 [PLCG1]
  plce1 is linked to itpr1b group via D-myo-Inositol 1,4,5-trisphosphate
  plce1 is linked to prkca group via Diacylglycerol
  plce1 is linked to 3',5'-Cyclic AMP (relation type not given)
  casq2/103389763 [CASQ2] --- the complex of unm_hu7910/asph + ryr1b group
  ptk2bb/103389360 [PTK2B] is linked to Calcium cation (relation type not given)
  103377367 [CD38]/103377368 [CD38] is linked to ryr1b group via Cyclic ADP-ribose
  103377367 [CD38]/103377368 [CD38] is linked to ATP and NADH (relation type not given)
  103377367 [CD38]/103377368 [CD38] is linked to tpcn1/tpcn2 via Nicotinic acid adenine dinucleotide phosphate
  tpcn1/tpcn2 is linked to Calcium cation (relation type not given)
  sphk1/sphk2 is linked to Sphingosine 1-phosphate (relation type not given)
  1-Phosphatidyl-1D-myo-inositol 3,5-bisphosphate is linked to tpcn1/tpcn2 and mcoln1/mcoln2/103383567 [MCOLN1] (relation type not given)
  mcoln1/mcoln2/103383567 [MCOLN1] is linked to Calcium cation (relation type not given)
  itpka/itpkcb/itpkb is linked to Calcium cation (relation type not given)

## Genes
  unm_hu7910 (103377197): aspartate beta-hydroxylase [K00476; EC 1.14.11.16]
  asph (103396808): aspartate beta-hydroxylase [K00476; EC 1.14.11.16]
  phkg1 (103378132): phosphorylase b kinase gamma catalytic chain, skeletal muscle/heart isoform [K00871; EC 2.7.11.19]
  phkg2 (103381724): phosphorylase b kinase gamma catalytic chain, liver/testis isoform [K00871; EC 2.7.11.19]
  103381494: myosin light chain kinase, smooth muscle-like [K00907; EC 2.7.11.18]
  mylkb (103392366): myosin light chain kinase, smooth muscle [K00907; EC 2.7.11.18]
  mylk5 (103393163): myosin light chain kinase, smooth muscle-like [K00907; EC 2.7.11.18]
  mylk4a (103396270): myosin light chain kinase family member 4 isoform X1 [K00907; EC 2.7.11.18]
  itpka (103377479): 1D-myo-inositol-triphosphate 3-kinase [K00911; EC 2.7.1.127]
  itpkcb (103378444): 1D-myo-inositol-triphosphate 3-kinase [K00911; EC 2.7.1.127]
  itpkb (103380743): 1D-myo-inositol-triphosphate 3-kinase [K00911; EC 2.7.1.127]
  plcg1 (103385539): 1-phosphatidylinositol 4,5-bisphosphate phosphodiesterase gamma-1 [K01116; EC 3.1.4.11]
  103399890: LOW QUALITY PROTEIN: 1-phosphatidylinositol 4,5-bisphosphate phosphodiesterase gamma-1-like [K01116; EC 3.1.4.11]
  103377367: ADP-ribosyl cyclase/cyclic ADP-ribose hydrolase 1-like [K01242; EC 3.2.2.6, 2.4.99.20]
  103377368: ADP-ribosyl cyclase/cyclic ADP-ribose hydrolase 1-like [K01242; EC 3.2.2.6, 2.4.99.20]
  103376867: calmodulin-like [K02183]
  calm3a (103378057): calmodulin [K02183]
  calm1a (103378835): calmodulin [K02183]
  calml4 (103379776): calmodulin-like protein 4 [K02183]
  103380713: calmodulin [K02183]
  calml6 (103385644): calmodulin-like protein 6 [K02183]
  calm2a (103386893): calmodulin [K02183]
  calml4a (103398481): calmodulin-like protein 4 isoform X1 [K02183]
  103384424: nerve growth factor-like [K02582]
  ngfb (103386552): nerve growth factor-like [K02582]
  prkca (103383975): protein kinase C alpha type [K02677; EC 2.7.11.13]
  ntrk1 (103388944): high affinity nerve growth factor receptor [K03176; EC 2.7.10.1]
  103389897: coagulation factor II (thrombin) receptor [K03914]
  f2r (103398127): proteinase-activated receptor 1 [K03914]
  bdkrb1 (103379665): bradykinin receptor B2 [K03916]
  bdkrb2 (103379673): bradykinin receptor B2 [K03916]
  103380168: muscarinic acetylcholine receptor M2 [K04130]
  chrm2a (103382732): muscarinic acetylcholine receptor M2 [K04130]
  chrm3b (103382390): muscarinic acetylcholine receptor M3 [K04131]
  chrm3a (103387250): muscarinic acetylcholine receptor M3 [K04131]
  chrm5b (103381170): muscarinic acetylcholine receptor M5 [K04133]
  103392924: muscarinic acetylcholine receptor M5 [K04133]
  103389308: alpha-1A adrenergic receptor-like [K04135]
  adra1aa (103397722): alpha-1A adrenergic receptor-like [K04135]
  adra1b (103391200): alpha-1B adrenergic receptor isoform X1 [K04136]
  103395768: alpha-1B adrenergic receptor-like [K04136]
  adra1d (103383807): alpha-1D adrenergic receptor [K04137]
  adrb1 (103381516): adrenergic receptor beta-1 [K04141]
  adrb3a (103398145): adrenergic receptor beta-3 [K04143]
  drd1b (103394856): D(1)-like dopamine receptor [K04144]
  hrh1 (103385630): histamine receptor H1 [K04149]
  hrh2a (103390933): histamine H2 receptor-like [K04150]
  hrh2b (103394776): histamine H2 receptor-like [K04150]
  htr2cl1 (103386587): 5-hydroxytryptamine receptor 2 [K04157]
  htr2b (103393744): 5-hydroxytryptamine receptor 2 [K04157]
  htr4 (103390655): 5-hydroxytryptamine receptor 4 isoform X1 [K04160]
  htr5ab (103377526): 5-hydroxytryptamine receptor 5 [K04161]
  htr6 (103384659): 5-hydroxytryptamine receptor 6 [K04162]
  htr7 (103387021): 5-hydroxytryptamine receptor 7 [K04163]
  agtr1b (103377268): type-1 angiotensin II receptor [K04166]
  cxcr4b (103392313): C-X-C chemokine receptor type 4 [K04189]
  103396234: C-X-C chemokine receptor type 4-like [K04189]
  ednraa (103383352): endothelin-1 receptor [K04197]
  103389133: endothelin B receptor-like [K04197]
  ntsr1 (103384753): neurotensin receptor 1 [K04211]
  tacr1a (103397423): tachykinin receptor 1 [K04222]
  tacr2 (103379133): tachykinin receptor 2 [K04223]
  tacr3a (103383842): neuromedin-K receptor [K04224]
  avpr1aa (103380287): arg8-vasotocin receptor-like [K04226]
  avpr1a (103382543): vasopressin V1a receptor [K04226]
  oxtrb (103385739): oxytocin receptor [K04229]
  oxtra (103385899): oxytocin receptor [K04229]
  fshr (103381541): lutropin-choriogonadotropic hormone receptor [K04248]
  103387286: lutropin-choriogonadotropic hormone receptor [K04248]
  103384204: prostaglandin E2 receptor EP1 subtype-like [K04258]
  ptger3 (103392390): prostaglandin E receptor 3 [K04260]
  ptgfr (103397670): prostaglandin F receptor [K04262]
  tbxa2r (103394358): thromboxane A2 receptor [K04264]
  103389390: adenosine receptor A2a-like isoform X1 [K04266]
  adora2aa (103397442): adenosine receptor A2a [K04266]
  adora2b (103394908): adenosine receptor A2b [K04267]
  ptafr (103378534): platelet-activating factor receptor [K04279]
  trhra (103388667): thyrotropin-releasing hormone receptor-like [K04282]
  ltb4r2b (103396728): leukotriene B4 receptor 2 [K04297]
  cacna1ab (103383187): voltage-dependent calcium channel P/Q type alpha-1A [K04344]
  cacna1aa (103392961): voltage-dependent calcium channel P/Q type alpha-1A [K04344]
  prkacba (103392208): cAMP-dependent protein kinase catalytic subunit beta isoform X1 [K04345; EC 2.7.11.11]
  prkacaa (103392719): cAMP-dependent protein kinase catalytic subunit alpha isoform X1 [K04345; EC 2.7.11.11]
  prkacbb (103396312): cAMP-dependent protein kinase catalytic subunit beta isoform X1 [K04345; EC 2.7.11.11]
  ppp3ca (103390268): serine/threonine-protein phosphatase 2B catalytic subunit alpha isoform isoform X2 [K04348; EC 3.1.3.16]
  103390394: serine/threonine-protein phosphatase 2B catalytic subunit alpha isoform-like [K04348; EC 3.1.3.16]
  103391288: serine/threonine-protein phosphatase 2B catalytic subunit alpha isoform-like [K04348; EC 3.1.3.16]
  103395725: serine/threonine-protein phosphatase 2B catalytic subunit alpha isoform-like [K04348; EC 3.1.3.16]
  egf (103390644): LOW QUALITY PROTEIN: pro-epidermal growth factor [K04357]
  fgf4 (103378963): fibroblast growth factor 4 [K04358]
  fgf3 (103378969): fibroblast growth factor 3 [K04358]
  fgf7 (103379099): fibroblast growth factor 7 [K04358]
  103379560: fibroblast growth factor 6-like [K04358]
  103382741: fibroblast growth factor 6-like [K04358]
  fgf20 (103384120): fibroblast growth factor 20 [K04358]
  fgf8a (103387756): fibroblast growth factor 8 isoform X2 [K04358]
  103389109: fibroblast growth factor 10-like [K04358]
  fgf24 (103390704): fibroblast growth factor 18-like [K04358]
  fgf18a (103390897): fibroblast growth factor 18-like isoform X1 [K04358]
  fgf16 (103391182): fibroblast growth factor 16 [K04358]
  fgf20b (103391274): fibroblast growth factor 20-like [K04358]
  103397002: fibroblast growth factor 10-like [K04358]
  fgf5 (103397535): fibroblast growth factor 5 [K04358]
  103397742: fibroblast growth factor 10-like [K04358]
  fgf22 (103399916): fibroblast growth factor 22 [K04358]
  pdgfaa (103383219): platelet-derived growth factor subunit A-like isoform X2 [K04359]
  pdgfab (103393040): platelet-derived growth factor subunit A-like isoform X1 [K04359]
  103390423: BDNF/NT-3 growth factors receptor-like [K04360; EC 2.7.10.1]
  103397098: BDNF/NT-3 growth factors receptor-like [K04360; EC 2.7.10.1]
  ntrk2a (103398177): BDNF/NT-3 growth factors receptor isoform X2 [K04360; EC 2.7.10.1]
  103377298: melanoma receptor tyrosine-protein kinase-like [K04361; EC 2.7.10.1]
  egfra (103396351): epidermal growth factor receptor isoform X1 [K04361; EC 2.7.10.1]
  fgfr1b (103389364): fibroblast growth factor receptor 1-A-like [K04362; EC 2.7.10.1]
  103398805: fibroblast growth factor receptor 2-like [K04362; EC 2.7.10.1]
  pdgfra (103376707): platelet-derived growth factor receptor alpha isoform X2 [K04363; EC 2.7.10.1]
  103388659: nuclear factor of activated T-cells, cytoplasmic 1-like isoform X1 [K04446]
  nfatc1 (103393969): nuclear factor of activated T-cells, cytoplasmic 1-like isoform X2 [K04446]
  103381519: calcium/calmodulin-dependent protein kinase type II subunit gamma isoform X1 [K04515; EC 2.7.11.17]
  camk2d2 (103383722): calcium/calmodulin-dependent protein kinase type II delta 2 chain isoform X1 [K04515; EC 2.7.11.17]
  103386999: calcium/calmodulin-dependent protein kinase type II subunit gamma isoform X8 [K04515; EC 2.7.11.17]
  camk2d1 (103388894): calcium/calmodulin-dependent protein kinase type II delta 1 chain isoform X1 [K04515; EC 2.7.11.17]
  camk2b2 (103389653): calcium/calmodulin-dependent protein kinase type II subunit beta isoform X1 [K04515; EC 2.7.11.17]
  camk2a (103395616): calcium/calmodulin-dependent protein kinase type II subunit alpha [K04515; EC 2.7.11.17]
  103397867: LOW QUALITY PROTEIN: calcium/calmodulin-dependent protein kinase type II delta chain [K04515; EC 2.7.11.17]
  103380242: metabotropic glutamate receptor 1 [K04603]
  grm1 (103381085): metabotropic glutamate receptor 1 [K04603]
  grm5b (103378562): metabotropic glutamate receptor 5 [K04604]
  103395387: metabotropic glutamate receptor 5 [K04604]
  gnas (103384508): guanine nucleotide-binding protein G(s) subunit alpha isoform X1 [K04632]
  103386688: guanine nucleotide-binding protein G(s) subunit alpha-like [K04632]
  gnal (103377324): guanine nucleotide-binding protein G(olf) subunit alpha-like [K04633]
  103390419: guanine nucleotide-binding protein subunit alpha-14-like isoform X1 [K04634]
  103390421: guanine nucleotide-binding protein G(q) subunit alpha-like [K04634]
  103397199: guanine nucleotide-binding protein G(q) subunit alpha-like isoform X1 [K04634, K04635]
  103397278: guanine nucleotide-binding protein G(q) subunit alpha-like [K04634]
  103398708: guanine nucleotide-binding protein G(q) subunit alpha [K04634]
  103379958: guanine nucleotide-binding protein G(q) subunit alpha-like [K04635]
  103398707: guanine nucleotide-binding protein subunit alpha-14 [K04636]
  gna15.1 (103397183): guanine nucleotide-binding protein subunit alpha-15 [K04637]
  sphk1 (103383771): sphingosine kinase 1 [K04718; EC 2.7.1.91]
  sphk2 (103388269): sphingosine kinase 2-like [K04718; EC 2.7.1.91]
  sphk1 (103393189): sphingosine kinase 1-like [K04718; EC 2.7.1.91]
  cacna1ba (103397386): voltage-dependent N-type calcium channel subunit alpha-1B-like [K04849]
  cacna1c (103382787): LOW QUALITY PROTEIN: voltage-dependent L-type calcium channel subunit alpha-1C [K04850]
  cacna1db (103384525): voltage-dependent L-type calcium channel subunit alpha-1D-like isoform X1 [K04851]
  cacna1da (103385821): voltage-dependent L-type calcium channel subunit alpha-1D-like [K04851]
  103384398: voltage-dependent L-type calcium channel subunit alpha-1D-like [K04853]
  cacna1fa (103385395): voltage-dependent L-type calcium channel subunit alpha-1F [K04853]
  cacna1g (103382120): voltage-dependent calcium channel T type alpha-1G [K04854]
  cacna1ib (103383447): voltage-dependent calcium channel T type alpha-1I [K04856]
  cacna1ia (103392914): voltage-dependent calcium channel T type alpha-1I [K04856]
  103385091: dihydropyridine-sensitive L-type skeletal muscle calcium channel subunit alpha-1 [K04857]
  103386795: LOW QUALITY PROTEIN: dihydropyridine-sensitive L-type skeletal muscle calcium channel subunit alpha-1-like [K04857]
  itpr1b (103385989): inositol 1,4,5-trisphosphate receptor type 1 [K04958]
  103386616: LOW QUALITY PROTEIN: inositol 1,4,5-trisphosphate receptor type 1-like [K04958]
  itpr2 (103380150): inositol 1,4,5-trisphosphate receptor type 2 [K04959]
  itpr3 (103384462): inositol 1,4,5-trisphosphate receptor type 3 [K04960]
  ryr1b (103377851): ryanodine receptor 1-like [K04961]
  103395719: ryanodine receptor 1-like [K04961]
  ryr2a (103382205): ryanodine receptor 2 [K04962]
  103387261: LOW QUALITY PROTEIN: ryanodine receptor 2 [K04962]
  ryr3 (103381186): ryanodine receptor 3 [K04963]
  103389101: ryanodine receptor 3 [K04963]
  103383567: mucolipin 1 [K04992]
  mcoln1 (103393644): mucolipin 1 [K04992]
  mcoln2 (103393136): mucolipin 2 [K04993]
  erbb2 (103381605): receptor tyrosine-protein kinase erbB-2 [K05083; EC 2.7.10.1]
  103385096: LOW QUALITY PROTEIN: receptor tyrosine-protein kinase erbB-3-like [K05084; EC 2.7.10.1]
  103385945: receptor tyrosine-protein kinase erbB-3-like [K05084; EC 2.7.10.1]
  erbb4 (103389576): receptor tyrosine-protein kinase erbB-4 isoform X1 [K05085; EC 2.7.10.1]
  erbb4b (103392212): receptor tyrosine-protein kinase erbB-4-like isoform X1 [K05085; EC 2.7.10.1]
  pdgfrb (103391002): platelet-derived growth factor receptor beta [K05089; EC 2.7.10.1]
  103392104: platelet-derived growth factor receptor beta-like [K05089; EC 2.7.10.1]
  103391367: LOW QUALITY PROTEIN: fibroblast growth factor receptor 2-like [K05093; EC 2.7.10.1]
  fgfr3 (103383204): fibroblast growth factor receptor 3 [K05094; EC 2.7.10.1]
  fgfr4 (103394934): fibroblast growth factor receptor 4-like [K05095; EC 2.7.10.1]
  flt1 (103377149): vascular endothelial growth factor receptor 1-like isoform X2 [K05096; EC 2.7.10.1]
  kdrl (103390753): vascular endothelial growth factor receptor kdr-like isoform X1 [K05096; EC 2.7.10.1]
  flt4 (103391112): vascular endothelial growth factor receptor 3 [K05097; EC 2.7.10.1]
  kdr (103376704): vascular endothelial growth factor receptor 2 isoform X1 [K05098; EC 2.7.10.1]
  met (103379587): hepatocyte growth factor receptor [K05099; EC 2.7.10.1]
  103385716: macrophage-stimulating protein receptor-like isoform X1 [K05100; EC 2.7.10.1]
  103386279: macrophage-stimulating protein receptor-like [K05100; EC 2.7.10.1]
  ntrk3b (103379301): NT-3 growth factor receptor isoform X1 [K05101; EC 2.7.10.1]
  103379855: NT-3 growth factor receptor-like [K05101; EC 2.7.10.1]
  ret (103387460): proto-oncogene tyrosine-protein kinase receptor Ret [K05126; EC 2.7.10.1]
  grin1a (103389281): glutamate receptor ionotropic, NMDA 1 isoform X4 [K05208]
  103397970: glutamate receptor ionotropic, NMDA 1-like isoform X1 [K05208]
  103398876: LOW QUALITY PROTEIN: glutamate receptor ionotropic, NMDA 1-like [K05208]
  grin2aa (103393273): glutamate receptor ionotropic, NMDA 2A [K05209]
  grin2bb (103383797): glutamate receptor ionotropic, NMDA 2B [K05210]
  grin2ba (103393394): glutamate receptor ionotropic, NMDA 2B [K05210]
  103381827: glutamate receptor ionotropic, NMDA 2C [K05211]
  grin2ca (103392564): glutamate receptor ionotropic, NMDA 2C [K05211]
  grin2db (103387867): glutamate receptor ionotropic, NMDA 2D [K05212]
  grin2da (103393819): glutamate receptor ionotropic, NMDA 2D [K05212]
  grin3a (103390321): glutamate receptor ionotropic, NMDA 3A [K05213]
  103379839: glutamate receptor ionotropic, NMDA 3B [K05214]
  p2rx1 (103395211): P2X purinoceptor 1 [K05215]
  p2rx2 (103397305): P2X purinoceptor 2 [K05216]
  p2rx3b (103384298): P2X purinoceptor 3 [K05217]
  p2rx3a (103390948): P2X purinoceptor 3 [K05217]
  103377655: P2X purinoceptor 5 [K05219]
  p2rx5 (103394904): P2X purinoceptor 5 [K05219]
  vegfab (103380788): vascular endothelial growth factor A isoform X1 [K05448]
  vegfaa (103388751): vascular endothelial growth factor A-A-like isoform X1 [K05448]
  vegfba (103390839): vascular endothelial growth factor B [K05448]
  vegfd (103378665): vascular endothelial growth factor D isoform X2 [K05449]
  vegfc (103383876): vascular endothelial growth factor C [K05449]
  103389258: vascular endothelial growth factor C-like [K05449]
  pdgfd (103378536): platelet-derived growth factor D isoform X1 [K05450]
  pdgfc (103390671): platelet-derived growth factor C [K05450]
  gdnfa (103390139): glial cell line-derived neurotrophic factor [K05452]
  103398162: glial cell line-derived neurotrophic factor-like [K05452]
  hgfb (103380100): hepatocyte growth factor isoform X1 [K05460]
  hgfa (103382777): hepatocyte growth factor-like [K05460]
  drd5a (103386303): dopamine receptor D5 [K05840]
  pln2 (103389319): phospholamban [K05852]
  atp2a1l (103381587): sarcoplasmic/endoplasmic reticulum calcium ATPase 1 isoform X1 [K05853; EC 7.2.2.10]
  103383309: sarcoplasmic/endoplasmic reticulum calcium ATPase 2-like [K05853; EC 7.2.2.10]
  atp2a2b (103389400): sarcoplasmic/endoplasmic reticulum calcium ATPase 2 isoform X2 [K05853; EC 7.2.2.10]
  atp2a1 (103393216): sarcoplasmic/endoplasmic reticulum calcium ATPase 1 isoform X1 [K05853; EC 7.2.2.10]
  atp2a3 (103395187): sarcoplasmic/endoplasmic reticulum calcium ATPase 3 isoform X1 [K05853; EC 7.2.2.10]
  atp2a2 (103397440): sarcoplasmic/endoplasmic reticulum calcium ATPase 2 isoform X1 [K05853; EC 7.2.2.10]
  plcd1a (103377214): 1-phosphatidylinositol 4,5-bisphosphate phosphodiesterase delta-1 [K05857; EC 3.1.4.11]
  103382183: 1-phosphatidylinositol 4,5-bisphosphate phosphodiesterase delta-3-A-like isoform X3 [K05857; EC 3.1.4.11]
  plcd4a (103389737): 1-phosphatidylinositol 4,5-bisphosphate phosphodiesterase delta-4-like isoform X2 [K05857; EC 3.1.4.11]
  plcd4b (103392383): LOW QUALITY PROTEIN: 1-phosphatidylinositol 4,5-bisphosphate phosphodiesterase delta-4 [K05857; EC 3.1.4.11]
  103392750: 1-phosphatidylinositol 4,5-bisphosphate phosphodiesterase delta-3-A-like [K05857; EC 3.1.4.11]
  103396221: LOW QUALITY PROTEIN: 1-phosphatidylinositol 4,5-bisphosphate phosphodiesterase delta-1-like [K05857; EC 3.1.4.11]
  plcb1 (103381058): 1-phosphatidylinositol 4,5-bisphosphate phosphodiesterase beta-1 isoform X1 [K05858; EC 3.1.4.11]
  plcb4b (103381059): 1-phosphatidylinositol 4,5-bisphosphate phosphodiesterase beta-4 isoform X1 [K05858; EC 3.1.4.11]
  plcb3 (103385127): 1-phosphatidylinositol 4,5-bisphosphate phosphodiesterase beta-3 [K05858; EC 3.1.4.11]
  103387749: LOW QUALITY PROTEIN: 1-phosphatidylinositol 4,5-bisphosphate phosphodiesterase beta-1-like [K05858; EC 3.1.4.11]
  plcb2 (103389807): 1-phosphatidylinositol 4,5-bisphosphate phosphodiesterase beta-2 [K05858; EC 3.1.4.11]
  plcg2 (103379748): 1-phosphatidylinositol 4,5-bisphosphate phosphodiesterase gamma-2 [K05859; EC 3.1.4.11]
  plce1 (103381430): 1-phosphatidylinositol 4,5-bisphosphate phosphodiesterase epsilon-1 [K05860; EC 3.1.4.11]
  vdac1 (103394861): voltage-dependent anion-selective channel protein 1 [K05862]
  103377438: ADP/ATP translocase 3-like [K05863]
  slc25a4 (103383664): ADP/ATP translocase 1 [K05863]
  slc25a5 (103390748): ADP/ATP translocase 3 [K05863]
  si:dkey-251i10.1 (103395576): ADP/ATP translocase 2 [K05863]
  si:ch73-60h1.1 (103399037): calcium/calmodulin-dependent protein kinase type IV [K05869; EC 2.7.11.17]
  103389360: protein-tyrosine kinase 2-beta-like [K05871; EC 2.7.10.2]
  ptk2bb (103398680): protein-tyrosine kinase 2-beta-like [K05871; EC 2.7.10.2]
  ppp3r1 (103386871): calcineurin subunit B type 1 [K06268]
  phka2 (103379064): phosphorylase kinase alpha/beta subunit [K07190]
  phkb (103379250): phosphorylase kinase alpha/beta subunit [K07190]
  phka1a (103386348): phosphorylase kinase alpha/beta subunit [K07190]
  103396283: adenylate cyclase type 1-like isoform X1 [K08041; EC 4.6.1.1]
  103399855: adenylate cyclase type 1-like [K08041; EC 4.6.1.1]
  adcy2a (103388319): adenylate cyclase type 2-like [K08042; EC 4.6.1.1]
  103394729: adenylate cyclase type 2-like [K08042; EC 4.6.1.1]
  adcy3b (103380791): adenylate cyclase 3 [K08043; EC 4.6.1.1]
  adcy3a (103388741): adenylate cyclase type 3 [K08043; EC 4.6.1.1]
  103384541: adenylate cyclase type 4-like [K08044; EC 4.6.1.1]
  adcy7 (103398552): adenylate cyclase type 2 isoform X2 [K08047; EC 4.6.1.1]
  103380838: adenylate cyclase type 8-like isoform X2 [K08048; EC 4.6.1.1]
  adcy8 (103396830): adenylate cyclase type 8 isoform X1 [K08048; EC 4.6.1.1]
  adcy9a (103384091): adenylate cyclase type 9-like [K08049; EC 4.6.1.1]
  adcy9b (103393051): adenylate cyclase type 9 isoform X1 [K08049; EC 4.6.1.1]
  tgfa (103385772): uncharacterized protein LOC103385772 isoform X1 [K08774]
  camk1da (103383133): LOW QUALITY PROTEIN: calcium/calmodulin-dependent protein kinase type 1D [K08794; EC 2.7.11.17]
  camk1gb (103385226): calcium/calmodulin-dependent protein kinase type 1D-like [K08794; EC 2.7.11.17]
  camk1a (103385734): calcium/calmodulin-dependent protein kinase type 1-like [K08794; EC 2.7.11.17]
  camk1b (103386147): calcium/calmodulin-dependent protein kinase type 1-like [K08794; EC 2.7.11.17]
  103381735: T-cell receptor beta chain V region [K10785]
  103396877: nitric-oxide synthase, brain [K13240; EC 1.14.13.39]
  nos1 (103397851): nitric oxide synthase, brain isoform X2 [K13240; EC 1.14.13.39]
  pde1ca (103376838): calcium/calmodulin-dependent 3',5'-cyclic nucleotide phosphodiesterase 1A-like [K13755; EC 3.1.4.17]
  pde1b (103386376): calcium/calmodulin-dependent 3',5'-cyclic nucleotide phosphodiesterase 1B isoform X2 [K13755; EC 3.1.4.17]
  pde1a (103391549): calcium/calmodulin-dependent 3',5'-cyclic nucleotide phosphodiesterase 1A [K13755; EC 3.1.4.17]
  pde1c (103396408): calcium/calmodulin-dependent 3',5'-cyclic nucleotide phosphodiesterase 1C isoform X1 [K13755; EC 3.1.4.17]
  tpcn2 (103379193): two pore calcium channel protein 2 [K14077]
  103381510: voltage-dependent anion-selective channel protein 2 [K15040]
  vdac2 (103386924): voltage-dependent anion-selective channel protein 2 [K15040]
  103389976: voltage-dependent anion-selective channel protein 2-like isoform X1 [K15041]
  vdac3 (103397766): voltage-dependent anion-selective channel protein 2 isoform X1 [K15041]
  tfeb (103386086): transcription factor EB isoform X1 [K15590]
  orai2 (103395401): calcium release-activated calcium channel protein 2 [K16057]
  103395658: stromal interaction molecule 1-like isoform X1 [K16059]
  tpcn1 (103398205): two pore calcium channel protein 1 [K16896]
  nfatc2a (103385231): nuclear factor of activated T-cells, cytoplasmic 2 isoform X1 [K17332]
  nfatc2b (103386737): nuclear factor of activated T-cells, cytoplasmic 2-like [K17332]
  nfatc3a (103379360): nuclear factor of activated T-cells, cytoplasmic 3 [K17333]
  103379683: LOW QUALITY PROTEIN: nuclear factor of activated T-cells, cytoplasmic 3-like [K17333]
  nfatc4 (103396729): nuclear factor of activated T-cells, cytoplasmic 4 [K17334]
  103383236: uncharacterized protein LOC103383236 isoform X1 [K17386]
  103383735: stromal interaction molecule 2 [K18196]
  stim2b (103387961): stromal interaction molecule 2 [K18196]
  fgf1a (103391194): putative fibroblast growth factor 1 [K18496]
  103395214: putative fibroblast growth factor 1 [K18496]
  fgf2 (103390695): fibroblast growth factor 2 [K18497]
  103383625: LOW QUALITY PROTEIN: protein kinase C beta type-like [K19662; EC 2.7.11.13]
  prkcbb (103393234): protein kinase C beta type [K19662; EC 2.7.11.13]
  prkcg (103387841): protein kinase C gamma type-like isoform X1 [K19663; EC 2.7.11.13]
  mcu (103387579): calcium uniporter protein, mitochondrial [K20858]
  fgf23 (103382742): fibroblast growth factor 23 [K22428]
  fgf21 (103381999): fibroblast growth factor 21 [K22429]
  fgf19 (103378962): fibroblast growth factor 19 [K22603]
  sln (103378522): sarcolipin [K22642]
  mst1 (103385647): putative macrophage stimulating 1-like protein [K23441]
  103389763: calsequestrin-2-like [K23445]
  casq2 (103392074): calsequestrin-2-like [K23445]

This pathway is Calcium signaling pathway - Cynoglossus semilaevis (tongue sole).
KEGG pathway csem04020
Class: Environmental Information Processing > Signal transduction
